A KEGG organism pathway
Organism: Providencia rettgeri (Prokaryotes > Bacteria > Enterobacteria > Providencia)
Derived from the reference map by orthology, which does not show that the pathway is active here.

Genes
- htpG (RB151_033790): Chaperone protein HtpG [K04079]
- RB151_010870: tRNA-Met [K14230]
- RB151_010910: tRNA-Met [K14230]
- RB151_035700: tRNA-Met [K14230]
- RB151_035710: tRNA-Met [K14230]
- RB151_035720: tRNA-Met [K14230]
- RB151_036980: tRNA-Met [K14230]
- RB151_041080: tRNA-Met [K14230]
- dnaK_1 (RB151_006730): Chaperone protein DnaK [K04043]
- groL (RB151_038630): 60 kDa chaperonin [K04077; EC 5.6.1.7]
- groEL (RB151_P104573): chaperonin GroEL [K04077; EC 5.6.1.7]

The pathway described above: Integrated stress response (ISR) signaling pathway - Providencia rettgeri
KEGG pathway prg04156
Class: Cellular Processes > Cell growth and death
